Organism: Blautia hansenii DSM 20583, genome GCF_002222595.2 (Clostridia); 4 of 12 orthologous groups of one pathway present.

- CpaA, Flp/Tad pilus assembly peptidase CpaA/TadV (COG4960): CGC63_RS13745 (WP_022239128.1, 169 aa)
- CpaF, Flp/Tad pilus assembly ATPase CpaF/TadA (COG4962): CGC63_RS13735 (WP_004220411.1, 398 aa)
- TadB, Flp/Tad pilus assembly platform protein TadB (COG4965): CGC63_RS13730 (WP_004220409.1, 248 aa)
- TadC, Flp/Tad pilus assembly platform protein TadC (COG2064): CGC63_RS13725 (WP_022239125.1, 389 aa)
Not found in this genome: CpaB (COG3745), CpaC (COG4964), CpaE (COG4963), Flp (COG3847), RcpB (COG6008), TadD (COG5010), TadE (COG4961), TadF (COG6007)

Pathway or system: Flp/Tad pili.
